Polypeptide chain elongation in Shewanella aestuarii

Class: Protein biosynthesis. Proteins placed by automatic annotation (unreviewed entries).

Other members. Genes: efp (HBH39_08640, A0A6G9QJ13)
